Amino sugar and nucleotide sugar metabolism in unclassified Desulfovibrio (metagenomic species pangenome msp_1848)
Subsystem of Gut microbiome atlas model msp_1848, a genome-scale metabolic model of unclassified Desulfovibrio (metagenomic species pangenome msp_1848). It holds 9 reactions.
The model file names no subsystems; reactions are grouped by the subsystem or pathway that their identifiers have in BiGG, VMH, KEGG or MetaCyc, so a group may be only a fragment of its pathway.

- D-Glucosamine1-phosphate ⇌ D-Glucosamine phosphate in the cytosol. D-Glucosamine 1-phosphate 1,6-phosphomutase (EC 5.4.2.10, 5.4.2.2), no gene assigned.
- CDP-glucose → H2O + CDP-4-dehydro-6-deoxy-D-glucose in the cytosol. CDPglucose 4,6-hydro-lyase (EC 4.2.1.45), no gene assigned.
- Acetyl-CoA + D-Glucosamine1-phosphate → CoA + H+ + N-Acetyl-D-glucosamine1-phosphate in the cytosol. Acetyl-CoA:D-glucosamine-1-phosphate N-acetyltransferase (EC 2.3.1.157, 2.3.1.4), no gene assigned.
- UTP + N-Acetyl-D-glucosamine1-phosphate ⇌ PPi + UDP-N-acetylglucosamine in the cytosol. UTP:N-acetyl-alpha-D-glucosamine-1-phosphate uridylyltransferase (EC 2.7.7.23), no gene assigned.
- UDP-N-acetylglucosamine ⇌ UDP-N-acetyl-D-galactosamine in the cytosol. UDP-N-acetyl-D-glucosamine 4-epimerase (EC 5.1.3.7), no gene assigned.
- H2O + 2 NAD + UDP-N-acetyl-D-galactosamine → 2 NADH + 3 H+ + UDP-N-acetyl-D-galactosaminuronic acid in the cytosol. rxn04703 (EC 1.1.1.-), no gene assigned.
- UDP-N-acetylglucosamine + Phosphoenolpyruvate ⇌ Phosphate + H+ + UDP-N-acetylglucosamine enolpyruvate in the cytosol. Phosphoenolpyruvate:UDP-N-acetyl-D-glucosamine (EC 2.5.1.7), no gene assigned.
- NADPH + H+ + UDP-N-acetylglucosamine enolpyruvate → NADP + UDP-MurNAc in the cytosol. UDP-N-acetylmuramate:NADP+ oxidoreductase (EC 1.1.1.158), no gene assigned.
- 2-Oxoglutarate + UDP-L-Ara4N → L-Glutamate + UDP-L-Ara4O in the cytosol. rxn07474 (EC 2.6.1.-), no gene assigned.